Benzoate degradation - Aquipseudomonas campi
KEGG pathway pcam00362
Organism: Aquipseudomonas campi (Prokaryotes > Bacteria > other Gammaproteobacteria > Aquipseudomonas)
Genes are placed on KEGG's reference pathway by orthology. The organism may not use every step.
Class: Metabolism > Xenobiotics biodegradation and metabolism

[Catechol ortho-cleavage, catechol => 3-oxoadipate (module M00568, partly present)]
1. Catechol => cis,cis-Muconate. Reaction R00817. No gene is listed for this step.
2. cis,cis-Muconate <=> (S)-5-Oxo-2,5-dihydrofuran-2-acetate. Reaction R06989. No gene is listed for this step.
3. (S)-5-Oxo-2,5-dihydrofuran-2-acetate <=> 2-Oxo-2,3-dihydrofuran-5-acetate (R06990, EC 5.3.3.4). Catalysed by muconolactone D-isomerase: HNE05_09340.
4. 2-Oxo-2,3-dihydrofuran-5-acetate => 3-Oxoadipate. 2-Oxo-2,3-dihydrofuran-5-acetate + H2O <=> 3-Oxoadipate (R02991, EC 3.1.1.24). Catalysed by 3-oxoadipate enol-lactonase: HNE05_18205.

[Further reactions]
  Cyclohexane-1-carboxylate => trans-4-Hydroxycyclohexanecarboxylate. Cyclohexane-1-carboxylate + 2 Reduced ferredoxin + Oxygen + 2 H+ <=> trans-4-Hydroxycyclohexanecarboxylate + 2 Oxidized ferredoxin + H2O (R13327, EC 1.14.15.40). Catalysed by 3-phenylpropionate/trans-cinnamate dioxygenase ferredoxin reductase component: HNE05_12600; ferredoxin, 2Fe-2S: fdx (HNE05_13610).
  2-Hydroxymuconate <=> gamma-Oxalocrotonate (R03966, EC 5.3.2.6). Catalysed by 4-oxalocrotonate tautomerase: HNE05_16110.
  3-Oxoadipyl-CoA => Succinyl-CoA + Acetyl-CoA. Succinyl-CoA + Acetyl-CoA <=> CoA + 3-Oxoadipyl-CoA (R00829, EC 2.3.1.16). Catalysed by acetyl-CoA acyltransferase: fadA (HNE05_05535), HNE05_09010.
  2-Carboxy-2,5-dihydro-5-oxofuran-2-acetate <=> 2-Oxo-2,3-dihydrofuran-5-acetate. 2-Carboxy-2,5-dihydro-5-oxofuran-2-acetate <=> 2-Oxo-2,3-dihydrofuran-5-acetate + CO2 (R03470, EC 4.1.1.44). Catalysed by 4-carboxymuconolactone decarboxylase: HNE05_01655.
  4-Hydroxybenzoyl-CoA => 4-Hydroxybenzoate. 4-Hydroxybenzoyl-CoA + H2O <=> 4-Hydroxybenzoate + CoA (R01301, EC 3.1.2.23). Catalysed by 4-hydroxybenzoyl-CoA thioesterase: ybgC (HNE05_11865).
  3-Hydroxypimeloyl-CoA => 3-Oxopimeloyl-CoA. 3-Hydroxypimeloyl-CoA + NAD+ <=> 3-Oxopimeloyl-CoA + NADH + H+ (R05305, EC 1.1.1.35). Catalysed by 3-hydroxyacyl-CoA dehydrogenase / enoyl-CoA hydratase / 3-hydroxybutyryl-CoA epimerase: HNE05_09605; 3-hydroxyacyl-CoA dehydrogenase / enoyl-CoA hydratase / 3-hydroxybutyryl-CoA epimerase / enoyl-CoA isomerase: fadB (HNE05_05530).
  3-Oxopimeloyl-CoA => Glutaryl-CoA. 3-Oxopimeloyl-CoA + CoA <=> Glutaryl-CoA + Acetyl-CoA (R05586, EC 2.3.1.16). Catalysed by acetyl-CoA acyltransferase: fadA, HNE05_09010.
  Glutaryl-CoA => Crotonoyl-CoA. Glutaryl-CoA + Electron-transferring flavoprotein <=> Crotonoyl-CoA + Reduced electron-transferring flavoprotein + CO2 (R02488, EC 1.3.8.6). Catalysed by glutaryl-CoA dehydrogenase: HNE05_17260.
  Crotonoyl-CoA => (S)-3-Hydroxybutanoyl-CoA. (S)-3-Hydroxybutanoyl-CoA <=> Crotonoyl-CoA + H2O (R03026, EC 4.2.1.17). Catalysed by 3-hydroxyacyl-CoA dehydrogenase / enoyl-CoA hydratase / 3-hydroxybutyryl-CoA epimerase: HNE05_09605; 3-hydroxyacyl-CoA dehydrogenase / enoyl-CoA hydratase / 3-hydroxybutyryl-CoA epimerase / enoyl-CoA isomerase: fadB.
  Acetoacetyl-CoA => Acetyl-CoA. 2 Acetyl-CoA <=> CoA + Acetoacetyl-CoA (R00238, EC 2.3.1.16, 2.3.1.9). Catalysed by acetyl-CoA C-acetyltransferase: HNE05_13210, HNE05_15000, HNE05_03385, HNE05_09105, HNE05_09610; acetyl-CoA acyltransferase: fadA, HNE05_09010.
  Glutaconyl-1-CoA => Crotonoyl-CoA. Glutaconyl-1-CoA <=> Crotonoyl-CoA + CO2 (R03028, EC 1.3.8.6, 7.2.4.5). Catalysed by carboxybiotin decarboxylase: HNE05_02690.
